One subsystem of EMBL GEMs Bifidobacterium biavatii DSM 23969, a genome-scale metabolic model of Bifidobacterium biavatii DSM 23969: 4 reactions and 2 genes.
The model file names no subsystems; reactions are grouped by the subsystem or pathway that their identifiers have in BiGG, VMH, KEGG or MetaCyc, so a group may be only a fragment of its pathway.

1. Hydroxymethylpyrimidine kinase (CTP)
   4-Amino-5-hydroxymethyl-2-methylpyrimidine + CTP => 4-Amino-2-methyl-5-phosphomethylpyrimidine + CDP + H+  (cytosol)
   Genes: WP_033495166.1

2. Hydroxymethylpyrimidine kinase (UTP)
   4-Amino-5-hydroxymethyl-2-methylpyrimidine + UTP => 4-Amino-2-methyl-5-phosphomethylpyrimidine + H+ + UDP  (cytosol)
   Genes: WP_033495166.1

3. Hydroxymethylpyrimidine kinase (GTP)
   4-Amino-5-hydroxymethyl-2-methylpyrimidine + GTP => 4-Amino-2-methyl-5-phosphomethylpyrimidine + GDP + H+  (cytosol)
   Genes: WP_033495166.1

4. 2C-methyl-D-erythritol 2,4 cyclodiphosphate dehydratase
   2-C-methyl-D-erythritol 2,4-cyclodiphosphate + H+ + Ferredoxin (reduced form 4:2) => 1-hydroxy-2-methyl-2-(E)-butenyl 4-diphosphate + H2O + Ferredoxin (oxidized form 4:2)  (cytosol)
   Genes: WP_033493121.1

Genes: WP_033495166.1, WP_033493121.1

Subsystem: Vitamins and Cofactor Biosynthesis